L-serine biosynthesis in Methanothermobacter tenebrarum

Class: Amino-acid biosynthesis. Proteins placed by automatic annotation (unreviewed entries).

Sub-pathway: L-serine from 3-phospho-D-glycerate
Step 1 of 3: phosphoglycerate dehydrogenase (EC 1.1.1.95). Genes: DPC56_03180 (A0A328PC60)
  (2R)-3-phosphoglycerate + NAD(+) = 3-phosphooxypyruvate + NADH + H(+) [RHEA:12641]

Not placed at a step:
Other members. Genes: serB (DPC56_04560, A0A328P9G6)
